MapMan bin: RNA processing > pre-mRNA splicing
Species: Petunia axillaris
Database: MapMan bin assignment (PLAZA 5.0)
Identifier: 16.2
Parent bin: RNA processing
Child terms with annotated genes: RNA processing > pre-mRNA splicing > U2-type-intron-specific major spliceosome (73); RNA processing > pre-mRNA splicing > U1/U2/U4/U5-associated Sm accessory ribonucleoprotein complex (14); RNA processing > pre-mRNA splicing > U6-associated LSm accessory ribonucleoprotein complex (13); RNA processing > pre-mRNA splicing > U12-type-intron-specific minor spliceosome (10); RNA processing > pre-mRNA splicing > spliceosome-associated non-snRNP MOS4-associated complex (MAC) (31); RNA processing > pre-mRNA splicing > spliceosome-associated non-snRNP factor activities (28); RNA processing > pre-mRNA splicing > spliceosome assembly and disassembly (18); RNA processing > pre-mRNA splicing > intron-lariat-RNA degrading (1)

RNA processing > pre-mRNA splicing > U2-type-intron-specific major spliceosome (73):
Peaxi162Scf00391g00213, Peaxi162Scf00008g04010, Peaxi162Scf00329g00515, Peaxi162Scf00177g00220, Peaxi162Scf00199g00923, Peaxi162Scf00130g00929, Peaxi162Scf00515g00026, Peaxi162Scf00021g02522, Peaxi162Scf00353g00751, Peaxi162Scf00673g00126, Peaxi162Scf00017g03129, Peaxi162Scf00789g00529, Peaxi162Scf00390g00531, Peaxi162Scf00453g00029, Peaxi162Scf00152g00644, Peaxi162Scf00681g00334, Peaxi162Scf00535g00054, Peaxi162Scf00241g00113, Peaxi162Scf00011g01920, Peaxi162Scf00036g01621, Peaxi162Scf00089g00635, Peaxi162Scf00498g00117, Peaxi162Scf00301g00128, Peaxi162Scf00670g00348, Peaxi162Scf00060g00511,
Peaxi162Scf00108g00410, Peaxi162Scf00535g00058, Peaxi162Scf00014g01621, Peaxi162Scf00271g00086, Peaxi162Scf00975g00130, Peaxi162Scf00177g00115, Peaxi162Scf00119g00023, Peaxi162Scf00153g00138, Peaxi162Scf00110g01922, Peaxi162Scf01163g00119, Peaxi162Scf00089g01436, Peaxi162Scf00015g02612, Peaxi162Scf00936g00218, Peaxi162Scf00883g00035, Peaxi162Scf00681g00116, Peaxi162Scf00550g00530, Peaxi162Scf00338g00218, Peaxi162Scf01021g00126, Peaxi162Scf00570g00116, Peaxi162Scf00407g00631, Peaxi162Scf00515g00224, Peaxi162Scf00038g00822, Peaxi162Scf00160g00134, Peaxi162Scf00757g00113, Peaxi162Scf00177g10117,
Peaxi162Scf00227g00611, Peaxi162Scf01086g00013, Peaxi162Scf00043g02923, Peaxi162Scf00420g00339, Peaxi162Scf00167g00074, Peaxi162Scf00314g00830, Peaxi162Scf00037g01326, Peaxi162Scf01364g00015, Peaxi162Scf00673g00449, Peaxi162Scf00132g00526, Peaxi162Scf00347g00413, Peaxi162Scf00379g00110, Peaxi162Scf00515g00430, Peaxi162Scf22083g00001, Peaxi162Scf00288g00118, Peaxi162Scf01838g00019, Peaxi162Scf00610g00120, Peaxi162Scf00688g00229, Peaxi162Scf00742g00213, Peaxi162Scf00429g00211, Peaxi162Scf00038g00823, Peaxi162Scf00759g00212, Peaxi162Scf00023g01212

RNA processing > pre-mRNA splicing > U1/U2/U4/U5-associated Sm accessory ribonucleoprotein complex (14):
Peaxi162Scf00001g00434, Peaxi162Scf00010g00029, Peaxi162Scf00020g00025, Peaxi162Scf00171g00327, Peaxi162Scf00173g00010, Peaxi162Scf00238g00082, Peaxi162Scf00332g00128, Peaxi162Scf00399g00073, Peaxi162Scf00439g01010, Peaxi162Scf00519g00617, Peaxi162Scf00570g00713, Peaxi162Scf00575g00622, Peaxi162Scf00643g00641, Peaxi162Scf00783g00331

RNA processing > pre-mRNA splicing > U6-associated LSm accessory ribonucleoprotein complex (13):
Peaxi162Scf00003g04837 Peaxi162Scf00025g02218 Peaxi162Scf00037g01217 Peaxi162Scf00038g02026 Peaxi162Scf00047g01222 Peaxi162Scf00122g00811 Peaxi162Scf00200g01315 Peaxi162Scf00207g01428 Peaxi162Scf00483g00211 Peaxi162Scf00526g00052 Peaxi162Scf00583g00530 Peaxi162Scf00928g00141 Peaxi162Scf00980g00016

RNA processing > pre-mRNA splicing > U12-type-intron-specific minor spliceosome (10):
Peaxi162Scf00011g01832, Peaxi162Scf00020g01713, Peaxi162Scf00071g01413, Peaxi162Scf00105g01417, Peaxi162Scf00145g00117, Peaxi162Scf00160g00719, Peaxi162Scf00254g00422, Peaxi162Scf00286g00334, Peaxi162Scf00357g00431, Peaxi162Scf00362g01188

RNA processing > pre-mRNA splicing > spliceosome-associated non-snRNP MOS4-associated complex (MAC) (31):
Peaxi162Scf00290g00013, Peaxi162Scf00309g00333, Peaxi162Scf00527g00063, Peaxi162Scf01164g00006, Peaxi162Scf00304g00074, Peaxi162Scf00665g00023, Peaxi162Scf00074g01217, Peaxi162Scf00045g01452, Peaxi162Scf00130g01131, Peaxi162Scf00056g00015, Peaxi162Scf02676g00004, Peaxi162Scf00428g00711, Peaxi162Scf00042g02315, Peaxi162Scf00135g00313, Peaxi162Scf00445g00102, Peaxi162Scf00169g00225, Peaxi162Scf00117g01315, Peaxi162Scf01012g00015, Peaxi162Scf00153g01716, Peaxi162Scf00683g10026, Peaxi162Scf00321g00017, Peaxi162Scf00304g00075, Peaxi162Scf00767g00011, Peaxi162Scf00038g01448, Peaxi162Scf00751g00215,
Peaxi162Scf00424g00027, Peaxi162Scf00134g00137, Peaxi162Scf00463g00215, Peaxi162Scf00089g00028, Peaxi162Scf00002g00549, Peaxi162Scf00042g00232

RNA processing > pre-mRNA splicing > spliceosome-associated non-snRNP factor activities (28):
Peaxi162Scf00001g00451, Peaxi162Scf00013g01114, Peaxi162Scf00015g00272, Peaxi162Scf00021g00624, Peaxi162Scf00037g01329, Peaxi162Scf00075g00021, Peaxi162Scf00087g02112, Peaxi162Scf00129g00018, Peaxi162Scf00213g00074, Peaxi162Scf00263g00129, Peaxi162Scf00300g00842, Peaxi162Scf00345g00030, Peaxi162Scf00382g00219, Peaxi162Scf00399g00922, Peaxi162Scf00463g00214, Peaxi162Scf00542g00514, Peaxi162Scf00557g00719, Peaxi162Scf00597g00058, Peaxi162Scf00618g00220, Peaxi162Scf00618g00536, Peaxi162Scf00648g00013, Peaxi162Scf00688g00227, Peaxi162Scf00738g00220, Peaxi162Scf00740g00329, Peaxi162Scf00855g00232,
Peaxi162Scf00904g00127, Peaxi162Scf01070g10014, Peaxi162Scf01184g10017

RNA processing > pre-mRNA splicing > spliceosome assembly and disassembly (18):
Peaxi162Scf00319g00915, Peaxi162Scf00175g00336, Peaxi162Scf00770g00115, Peaxi162Scf00102g00927, Peaxi162Scf00128g01138, Peaxi162Scf00073g00720, Peaxi162Scf00378g00612, Peaxi162Scf00017g01725, Peaxi162Scf00047g00038, Peaxi162Scf00331g00003, Peaxi162Scf00013g00069, Peaxi162Scf00037g00134, Peaxi162Scf00201g00132, Peaxi162Scf00372g00054, Peaxi162Scf00064g01426, Peaxi162Scf00643g00323, Peaxi162Scf00006g00353, Peaxi162Scf01026g00001

RNA processing > pre-mRNA splicing > intron-lariat-RNA degrading (1):
Peaxi162Scf00005g04810
